Glycolysis in Pyrobaculum islandicum DSM 4184

Class: Carbohydrate degradation. Proteins placed by automatic annotation (unreviewed entries).

Sub-pathway: pyruvate from D-glyceraldehyde 3-phosphate
Step 2 of 5: phosphoglycerate kinase (EC 2.7.2.3). Genes: pgk (Pisl_1711, A1RV80)
  (2R)-3-phosphoglycerate + ATP = (2R)-3-phospho-glyceroyl phosphate + ADP [RHEA:14801]
Step 4 of 5: phosphopyruvate hydratase (EC 4.2.1.11). Genes: eno (Pisl_1098, A1RTI8)
  (2R)-2-phosphoglycerate = phosphoenolpyruvate + H2O [RHEA:10164]
Step 5 of 5: pyruvate kinase (EC 2.7.1.40). Genes: Pisl_1106 (A1RTJ5)
  pyruvate + ATP = phosphoenolpyruvate + ADP + H(+) [RHEA:18157]
